sporopollenin precursors biosynthesis

Organism: Quercus suber
Source: CorkoakCyc enzyme list, placed on PMN pathways by enzyme name (computationally predicted pathway/genome database)

Reaction steps:
1. lauroyl-CoA + H2O => H+ + laurate + coenzyme A (EC 3.1.2.2; RXN-9627)
   no enzyme is linked to this step in the database
2. laurate + NADPH + dioxygen + H+ => 7-hydroxylaurate + NADP+ + H2O (EC 1.14.13.206; RXN-12186)
   no enzyme is linked to this step in the database
3. coenzyme A + 7-hydroxylaurate + ATP => 7-hydroxylauroyl-CoA + diphosphate + AMP (EC 6.2.1.3; RXN-12184)
   no enzyme is linked to this step in the database
4. 7-hydroxylauroyl-CoA + 3 malonyl-CoA + 2 H+ => 2-(8-hydroxy-2-oxotridecyl)-6-oxopyran-4-olate + 3 CO2 + 4 coenzyme A (RXN-16407)
   enzyme: tetraketide alpha-pyrone synthase, encoded by LOC112025310, LOC112008420
5. 2-(8-hydroxy-2-oxotridecyl)-6-oxopyran-4-olate + NADPH + H+ => 2-(2,8-dihydroxytridecyl)-6-oxopyran-4-olate + NADP+ (EC 1.1.1; RXN-16406)
   enzyme: tetraketide alpha-pyrone reductase, encoded by LOC112003056, LOC111997296
6. 7-hydroxylauroyl-CoA + 2 NADPH + 2 H+ => dodecane-1,7-diol + coenzyme A + 2 NADP+ (EC 1.2.1.84; RXN-16408)
   no enzyme is linked to this step in the database
   follows step 3
7. stearoyl-CoA + H2O => H+ + stearate + coenzyme A (EC 3.1.2.2; RXN-9624)
   no enzyme is linked to this step in the database
8. stearate + dioxygen + a reduced [NADPH-hemoprotein reductase] => 18-hydroxystearate + an oxidized [NADPH-hemoprotein reductase] + H2O (EC 1.14.14.80; RXN-16399)
   no enzyme is linked to this step in the database
9. 18-hydroxystearate + coenzyme A + ATP => 18-hydroxystearoyl-CoA + diphosphate + AMP (EC 6.2.1.3; RXN-16401)
   no enzyme is linked to this step in the database
10. 18-hydroxystearoyl-CoA + 2 NADPH + 2 H+ => 1,18-octadecane-diol + coenzyme A + 2 NADP+ (EC 1.2.1.84; RXN-16405)
   no enzyme is linked to this step in the database
11. oleoyl-CoA + H2O => H+ + oleate + coenzyme A (EC 3.1.2.2; RXN-9666)
   no enzyme is linked to this step in the database
12. oleate + dioxygen + a reduced [NADPH-hemoprotein reductase] => 18-hydroxyoleate + an oxidized [NADPH-hemoprotein reductase] + H2O (EC 1.14.14.80; RXN-16400)
   no enzyme is linked to this step in the database
13. 18-hydroxyoleate + coenzyme A + ATP => 18-hydroxyoleoyl-CoA + diphosphate + AMP (EC 6.2.1.3; RXN-16402)
   no enzyme is linked to this step in the database
14. 18-hydroxyoleoyl-CoA + 2 NADPH + 2 H+ => (9Z)-octadec-9-ene-1,18-diol + coenzyme A + 2 NADP+ (EC 1.2.1.84; RXN-16404)
   no enzyme is linked to this step in the database
15. palmitoyl-CoA + H2O => H+ + palmitate + coenzyme A (EC 3.1.2.2; PALMITOYL-COA-HYDROLASE-RXN)
   enzyme: palmitoyl-CoA thioesterase, encoded by LOC112018138, LOC111990774, LOC112020016, LOC112021459, LOC112006542, LOC112007853, LOC112010133, LOC111998103, LOC111984754, LOC111984755, LOC111984788, LOC111984790, LOC111985257, LOC111985540, LOC112035681, LOC112036834
16. palmitate + dioxygen + a reduced [NADPH-hemoprotein reductase] => 16-hydroxypalmitate + an oxidized [NADPH-hemoprotein reductase] + H2O (EC 1.14.14.80; RXN-16398)
   no enzyme is linked to this step in the database
17. 16-hydroxypalmitate + coenzyme A + ATP => 16-hydroxypalmitoyl-CoA + diphosphate + AMP (EC 6.2.1.3; RXN-16389)
   no enzyme is linked to this step in the database
18. 16-hydroxypalmitoyl-CoA + 2 NADPH + 2 H+ => 1,16-hexadecane-diol + coenzyme A + 2 NADP+ (EC 1.2.1.84; RXN-16403)
   no enzyme is linked to this step in the database

Genes (20): LOC112025310, LOC112008420, LOC112003056, LOC111997296, LOC112018138, LOC111990774, LOC112020016, LOC112021459, LOC112006542, LOC112007853, LOC112010133, LOC111998103, LOC111984754, LOC111984755, LOC111984788, LOC111984790, LOC111985257, LOC111985540, LOC112035681, LOC112036834

Identifier: PWY-6733
Synonyms: sporopollenin monomer biosynthesis
Pathway class: Metabolic Clusters; Plant Cell Structures
Evidence in the reference record: experimental
References: PMID 21193572

Summary (from the reference record of this pathway):
Sporopollenin is a complex polymer that constitutes the outer (exine) layer of spores and pollen wall. The sporopollenin polymer confers on the exine physical strength, chemical inertness and elasticity. The chemical composition of sporopollenin remains poorly characterized due to its extreme resistance to chemical and biological degradations. However limited data indicates the presence of aliphatic polyhydroxy compounds and phenolic hydroxyl groups [PMID 14713155]. Several genes and their encoded enzymes involved in sporopollenin biosynthesis have been identified in the recent years [PMID 21193572, 19700560, 21193570, 17496121, 19218397]. The genetic and biochemical data further suggest that sporopollenin components include hydroxylated fatty acids and their derived tetraketide α-pyrones. The sporopollenin components are presumably coupled with ester and ether linkages. Nonetheless, the exact chemical nature of the sporopollenin polymer and its components still remains to be elucidated. For example, although in vitro enzyme characterization supports the presence of tetraketide α-pyrones but their occurrence in Arabidopsis has not been reported. CYP704B1, CYP703A2, ACOS5, PKSA, PKSB, TKPR1 and TKPR2 are tightly co-expressed.
